# Drug metabolism - other enzymes - Ciona intestinalis (yellow sea squirt)
KEGG pathway cin00983
Organism: Ciona intestinalis (yellow sea squirt) (Eukaryotes > Animals > other Chordates > Tunicates)
The steps and any description are KEGG's general ones. This genome's genes are matched to them by orthology.
Class: Metabolism > Xenobiotics biodegradation and metabolism

[Reactions]
* 5'-Deoxy-5-fluorocytidine => Doxifluridine (JP19/INN). 5'-Deoxy-5-fluorocytidine + H2O <=> 5'-Deoxy-5-fluorouridine + Ammonia (R08221, EC 3.5.4.5). Catalysed by cytidine deaminase: 100178000, 100178005, 100178048, 113474019.
* Fluorouracil (JP19/USP/INN) => 5,6-Dihydro-5-fluorouracil. 5-FU + NADPH + H+ <=> 5,6-Dihydro-5-fluorouracil + NADP+ (R08226, EC 1.3.1.2). Catalysed by dihydropyrimidine dehydrogenase (NADP+): 100175681.
* 5,6-Dihydro-5-fluorouracil => alpha-Fluoro-beta-ureidopropionic acid. 5,6-Dihydro-5-fluorouracil + H2O <=> alpha-Fluoro-beta-ureidopropionic acid (R08227, EC 3.5.2.2). Catalysed by dihydropyrimidinase: 100175913.
* alpha-Fluoro-beta-ureidopropionic acid => alpha-Fluoro-beta-alanine. alpha-Fluoro-beta-ureidopropionic acid + H2O <=> alpha-Fluoro-beta-alanine + CO2 + Ammonia (R08228, EC 3.5.1.6). Catalysed by beta-ureidopropionase: 100187207, 113474042.
* Fluorouracil (JP19/USP/INN) <=> 5-Fluorouridine. 5-FU + alpha-D-Ribose 1-phosphate <=> 5-Fluorouridine + Orthophosphate (R08229, EC 2.4.2.3). Catalysed by uridine phosphorylase: 100184518.
* 5-Fluorouridine => 5-Fluorouridine monophosphate. 5-Fluorouridine + ATP <=> 5-Fluorouridine monophosphate + ADP (R08232, EC 2.7.1.48). Catalysed by uridine kinase: 100180527, 100186604.
* 5-Fluorouridine monophosphate => 5-Fluorouridine diphosphate. ATP + 5-Fluorouridine monophosphate <=> ADP + 5-Fluorouridine diphosphate (R11891, EC 2.7.4.14). Catalysed by UMP-CMP kinase: 100186749.
* 5-Fluorouridine diphosphate => 5-Fluorodeoxyuridine diphosphate. 5-Fluorodeoxyuridine diphosphate + Thioredoxin disulfide + H2O <=> 5-Fluorouridine diphosphate + Thioredoxin (R11893, EC 1.17.4.1). Catalysed by ribonucleoside-diphosphate reductase subunit M1: 100183856; ribonucleoside-diphosphate reductase subunit M2: 100175066.
* 5-Fluorodeoxyuridine diphosphate => 5-Fluorodeoxyuridine triphosphate. ATP + 5-Fluorodeoxyuridine diphosphate <=> ADP + 5-Fluorodeoxyuridine triphosphate (R11895, EC 2.7.4.6). Catalysed by nucleoside-diphosphate kinase: ci-ndk/dm44 (100176380), 100181679.
* 5-Fluorodeoxyuridine triphosphate => 5-Fluorodeoxyuridine monophosphate. 5-Fluorodeoxyuridine triphosphate + H2O <=> 5-Fluorodeoxyuridine monophosphate + Diphosphate (R11896, EC 3.6.1.23). Catalysed by dUTP diphosphatase: 100183847.
* 5-Fluorodeoxyuridine monophosphate => 5-Fluorodeoxyuridine diphosphate. ATP + 5-Fluorodeoxyuridine monophosphate <=> ADP + 5-Fluorodeoxyuridine diphosphate (R11892, EC 2.7.4.14). Catalysed by UMP-CMP kinase: 100186749.
* 5-Fluorouridine diphosphate => 5-Fluorouridine triphosphate. ATP + 5-Fluorouridine diphosphate <=> ADP + 5-Fluorouridine triphosphate (R11894, EC 2.7.4.6). Catalysed by nucleoside-diphosphate kinase: ci-ndk/dm44, 100181679.
* Floxuridine (USP/INN) => 5-Fluorodeoxyuridine monophosphate. 5-Fluorodeoxyuridine + ATP <=> 5-Fluorodeoxyuridine monophosphate + ADP (R08233, EC 2.7.1.21). Catalysed by thymidine kinase: 100182994.
* Fluorouracil (JP19/USP/INN) => 5-Fluorouridine monophosphate. 5-FU + 5-Phospho-alpha-D-ribose 1-diphosphate <=> 5-Fluorouridine monophosphate + Diphosphate (R08231, EC 2.4.2.10). Catalysed by uridine monophosphate synthetase: 100180443.
* Mercaptopurine (INN) => 6-Thiourate. 6-Mercaptopurine + 2 H2O + 2 Oxygen <=> 6-Thiourate + 2 Hydrogen peroxide (R08235, EC 1.17.3.2). Catalysed by xanthine dehydrogenase/oxidase: 100181207, 100181350, 100181761.
* Mercaptopurine (INN) => 6-Methylmercaptopurine. 6-Mercaptopurine + S-Adenosyl-L-methionine <=> 6-Methylmercaptopurine + S-Adenosyl-L-homocysteine (R08236, EC 2.1.1.67). Catalysed by thiopurine S-methyltransferase: 100181136, 100185586.
* 6-Thioinosine-5'-monophosphate => 6-Methylthiopurine 5'-monophosphate ribonucleotide. 6-Thioinosine-5'-monophosphate + S-Adenosyl-L-methionine <=> 6-Methylthiopurine 5'-monophosphate ribonucleotide + S-Adenosyl-L-homocysteine (R08239, EC 2.1.1.67). Catalysed by thiopurine S-methyltransferase: 100181136, 100185586.
* 6-Thioinosine-5'-monophosphate => 6-Thioxanthine 5'-monophosphate. 6-Thioinosine-5'-monophosphate + NAD+ + H2O <=> 6-Thioxanthine 5'-monophosphate + NADH + H+ (R08240, EC 1.1.1.205). Catalysed by IMP dehydrogenase: 100178866.
* 6-Thioxanthine 5'-monophosphate => 6-Thioguanosine monophosphate. 6-Thioxanthine 5'-monophosphate + ATP + L-Glutamine + H2O <=> 6-Thioguanosine monophosphate + AMP + Diphosphate + L-Glutamate (R08244, EC 6.3.5.2). Catalysed by GMP synthase (glutamine-hydrolysing): 100176897.
* 6-Thioguanosine monophosphate => 6-Methylthioguanosine monophosphate. 6-Thioguanosine monophosphate + S-Adenosyl-L-methionine <=> 6-Methylthioguanosine monophosphate + S-Adenosyl-L-homocysteine (R08246, EC 2.1.1.67). Catalysed by thiopurine S-methyltransferase: 100181136, 100185586.
* 6-Mercaptopurine ribonucleoside triphosphate => 6-Thioinosine-5'-monophosphate. 6-Mercaptopurine ribonucleoside triphosphate + H2O <=> 6-Thioinosine-5'-monophosphate + Diphosphate (R08243, EC 3.6.1.66). Catalysed by XTP/dITP diphosphohydrolase: 100180887.
* Hepatotoxins => R-S-Glutathione. Hepatotoxins + Glutathione <=> R-S-Glutathione (R11905, EC 2.5.1.18). Catalysed by glutathione S-transferase: 100175960, 100176187, 100177036, 100178265, 100178653, 100179151, 100179669, 100181270, 100182589, 100182706, 100183297, 100184362, 100184682, 100184961, 100185353, 100187183, 100187387, 104266843, 113474224.
* SN38 glucuronide => SN-38. SN38 glucuronide + H2O <=> SN-38 + D-Glucuronate (R08260, EC 3.2.1.31). Catalysed by beta-glucuronidase: 104265414.

[Compounds on the reference map, across all species]
6-Mercaptopurine; 5-Fluorodeoxyuridine monophosphate; 6-Thioinosine-5'-monophosphate; Hydrazine; Azathioprine; Isoniazid; Isonicotinic acid; Acetylhydrazine; N-Acetylisoniazid; Thioguanine; 5-FU; SN-38; SN38 glucuronide; 5-Fluorodeoxyuridine; Capecitabine; Tegafur; 5'-Deoxy-5-fluorouridine; APC; NPC; 6-Thiourate; 6-Methylmercaptopurine; 6-Methylthiopurine 5'-monophosphate ribonucleotide; 6-Mercaptopurine ribonucleoside 5'-diphosphate; 6-Mercaptopurine ribonucleoside triphosphate; 6-Thioxanthine 5'-monophosphate; 6-Thioguanosine monophosphate; 6-Methylthioguanosine monophosphate; 1-Methyl-4-nitroimidazole; N,N'-Diacetylhydrazine; Isonicotinylglycine; Isoniazid pyruvate; Isoniazid alpha-ketoglutaric acid; 5,6-Dihydro-5-fluorouracil; alpha-Fluoro-beta-ureidopropionic acid; alpha-Fluoro-beta-alanine; 5-Fluorouridine; 5-Fluorouridine monophosphate; 5'-Deoxy-5-fluorocytidine; Irinotecan

[Drugs]
* metabolism - other enzymes; cin00983; All organismsOrtholog table
